Shoot gravitropism: development, growth, and architecture of shoot in response to gravity

Organism: Oryza punctata
Source: Plant Reactome R-OPU-9924422; GO: gravitropism (GO:0009630)

Inferred computationally, by protein orthology, from the curated rice pathway; names of forms and residue numbers follow that pathway's proteins.

Parent pathway: Gravitropism under normal or artificial gravity environments
Contains the pathways:
- Gravity sensing and statolith sedimentation
- Strigolactone signaling
- Strigolactone-mediated axillary bud dormancy and suppression of tillering
- Shoot (tiller) formation and regulation of tiller angle
- Regulation of lemma joint development and leaf angle by cytokinin

Genes (sub-pathways included) (36): OPUNC01G05160, OPUNC01G09580, OPUNC01G11630, OPUNC01G15630, OPUNC01G20240, OPUNC01G27690, OPUNC02G08140, OPUNC02G10040, OPUNC02G26740, OPUNC02G26940, OPUNC02G26950, OPUNC02G29000, OPUNC03G04310, OPUNC03G06940, OPUNC03G07190, OPUNC03G10570, OPUNC03G14340, OPUNC03G15320, OPUNC03G17130, OPUNC03G28490, OPUNC04G18560, OPUNC04G18660, OPUNC05G18260, OPUNC06G02400, OPUNC06G03410, OPUNC06G21280, OPUNC06G24380, OPUNC08G03660, OPUNC08G13710, OPUNC08G15210, OPUNC08G18140, OPUNC10G12020, OPUNC10G16910, OPUNC11G11730, OPUNC11G14990, OPUNC12G00350